Novobiocin biosynthesis - Prevotella melaninogenica
KEGG pathway pmz00401
Organism: Prevotella melaninogenica (Prokaryotes > Bacteria > Bacteroidota > Prevotella)
Derived from the reference map by orthology, which does not show that the pathway is active here.
Class: Metabolism > Biosynthesis of other secondary metabolites

## Reactions
* L-Tyrosine <=> 3-(4-Hydroxyphenyl)pyruvate. L-Tyrosine + 2-Oxoglutarate <=> 3-(4-Hydroxyphenyl)pyruvate + L-Glutamate (R00734, EC 2.6.1.1, 2.6.1.9). Catalysed by aspartate aminotransferase: HMPREF0659_A5403, HMPREF0659_A6793; histidinol-phosphate aminotransferase: hisC (HMPREF0659_A6790).
